L-leucine biosynthesis in Candidatus Ruthia endofausta

Class: Amino-acid biosynthesis. Proteins placed by automatic annotation (unreviewed entries).

Sub-pathway: L-leucine from 3-methyl-2-oxobutanoate
Step 1 of 4: 2-isopropylmalate synthase (EC 2.3.3.13). Genes: leuA (HUE58_01825, A0A6N0HNN0)
  3-methyl-2-oxobutanoate + acetyl-CoA + H2O = (2S)-2-isopropylmalate + CoA + H(+) [RHEA:21524]
Step 2 of 4: 3-isopropylmalate dehydratase (EC 4.2.1.33). Genes: leuC (HUE58_01350, A0A6N0HNF2), leuD (HUE58_01345, A0A6N0HNH1)
  (2R,3S)-3-isopropylmalate = (2S)-2-isopropylmalate [RHEA:32287]
Step 3 of 4: 3-isopropylmalate dehydrogenase (EC 1.1.1.85). Genes: leuB (HUE58_06290, A0A6N0HR44)
  (2R,3S)-3-isopropylmalate + NAD(+) = 4-methyl-2-oxopentanoate + CO2 + NADH [RHEA:32271]
Step 4 of 4: branched-chain-amino-acid transaminase (EC 2.6.1.42). Genes: ilvE (HUE58_02765, A0A6N0HP45)
  L-isoleucine + 2-oxoglutarate = (S)-3-methyl-2-oxopentanoate + L-glutamate [RHEA:24801]
  L-leucine + 2-oxoglutarate = 4-methyl-2-oxopentanoate + L-glutamate [RHEA:18321]
  L-valine + 2-oxoglutarate = 3-methyl-2-oxobutanoate + L-glutamate [RHEA:24813]
